Histidine metabolism - Schistocerca gregaria (desert locust)
KEGG pathway sgre00340
Organism: Schistocerca gregaria (desert locust) (Eukaryotes > Animals > Insects > other Insecta)
Derived from the reference map by orthology, which does not show that the pathway is active here.
Class: Metabolism > Amino acid metabolism

## Histidine degradation, histidine => N-formiminoglutamate => glutamate (module M00045, complete in this genome)
(1) L-Histidine => Urocanate. L-Histidine <=> Urocanate + Ammonia (R01168, EC 4.3.1.3). Catalysed by histidine ammonia-lyase: 126298882.
(2) Urocanate => 4-Imidazolone-5-propanoate. 4-Imidazolone-5-propanoate <=> Urocanate + H2O (R02914, EC 4.2.1.49). Catalysed by urocanate hydratase: 126272393.
(3) 4-Imidazolone-5-propanoate => N-Formimino-L-glutamate. 4-Imidazolone-5-propanoate + H2O <=> N-Formimino-L-glutamate (R02288, EC 3.5.2.7). Catalysed by imidazolonepropionase: 126334905.
(4) N-Formimino-L-glutamate => N-Formyl-L-glutamate. Reaction R02286. No gene is listed for this step.
(5) N-Formyl-L-glutamate => L-Glutamate. Reaction R00525. No gene is listed for this step.
  Alternative to steps 4-5: N-Formimino-L-glutamate <=> L-Glutamate. 5-Formiminotetrahydrofolate + L-Glutamate <=> Tetrahydrofolate + N-Formimino-L-glutamate (R02287, EC 2.1.2.5). Catalysed by glutamate formiminotransferase / formiminotetrahydrofolate cyclodeaminase: 126271206.

## Further reactions
  Imidazole-4-acetaldehyde => Imidazole-4-acetate. Imidazole-4-acetaldehyde + NAD+ + H2O <=> Imidazole-4-acetate + NADH + H+ (R04065, EC 1.2.1.3). Catalysed by aldehyde dehydrogenase (NAD+): Aldh (126281446), 126282043, 126282050; aldehyde dehydrogenase family 9 member A1: 126364944; aldehyde dehydrogenase family 7 member A1: 126350022, 126266840.
  Carnosine => L-Histidine. Carnosine + H2O <=> beta-Alanine + L-Histidine (R01166, EC 3.4.13.18). Catalysed by cytosolic nonspecific dipeptidase: Cndp2 (126267504).
  L-Histidine => Histamine. L-Histidine <=> Histamine + CO2 (R01167, EC 4.1.1.22). Catalysed by histidine decarboxylase: Hdc (126297689).
  N-Methylhistamine => Methylimidazole acetaldehyde. N-Methylhistamine + H2O + Oxygen <=> Methylimidazole acetaldehyde + Ammonia + Hydrogen peroxide (R04674, EC 1.4.3.4). Catalysed by monoamine oxidase: 126335010.
  Methylimidazole acetaldehyde => Methylimidazoleacetic acid. Methylimidazole acetaldehyde + NAD+ + H2O <=> Methylimidazoleacetic acid + NADH + H+ (R04996, EC 1.2.1.5). Catalysed by aldehyde dehydrogenase (NAD(P)+): 126272812, Aldh-III (126273088).
  Carnosine => beta-Alanyl-N(pi)-methyl-L-histidine. S-Adenosyl-L-methionine + Carnosine <=> S-Adenosyl-L-homocysteine + beta-Alanyl-N(pi)-methyl-L-histidine (R02144, EC 2.1.1.22). Catalysed by carnosine N-methyltransferase: 126299438.

## Compounds on the reference map, across all species
L-Glutamate; 2-Oxoglutarate; L-Aspartate; 5-Phospho-alpha-D-ribose 1-diphosphate; L-Histidine; Carnosine; Histamine; N-Formimino-L-glutamate; Urocanate; L-Histidinol; N-Formyl-L-aspartate; N-Formyl-L-glutamate; L-Histidinol phosphate; N(pi)-Methyl-L-histidine; beta-Alanyl-N(pi)-methyl-L-histidine; 3-(Imidazol-4-yl)-2-oxopropyl phosphate; L-Histidinal; 1-(5-Phospho-D-ribosyl)-ATP; Phosphoribosyl-AMP; Imidazole-4-acetate; Imidazol-5-yl-pyruvate; N-Formimino-L-aspartate; 4-Imidazolone-5-propanoate; 1-(5-Phosphoribosyl)imidazole-4-acetate; D-erythro-1-(Imidazol-4-yl)glycerol 3-phosphate; 1-(5'-Phosphoribosyl)-5-amino-4-imidazolecarboxamide; 5-(5-Phospho-D-ribosylaminoformimino)-1-(5-phosphoribosyl)-imidazole-4-carboxamide; N-(5'-Phospho-D-1'-ribulosylformimino)-5-amino-1-(5''-phospho-D-ribosyl)-4-imidazolecarboxamide; N-Methylhistamine; Imidazole-4-acetaldehyde; (1-Ribosylimidazole)-4-acetate; 4-Imidazolone-5-acetate; 4-(beta-Acetylaminoethyl)imidazole; Hydantoin-5-propionate; Imidazole lactate; Ergothioneine; Thiourocanic acid; 4-Oxoglutaramate; Hercynine; Methylimidazole acetaldehyde; Methylimidazoleacetic acid; N-Carbamyl-L-glutamate; Isoglutamine; Formylisoglutamine; Dihydrourocanate; S-(Hercyn-2-yl)-L-cysteine S-oxide; gamma-L-Glutamyl-S-(hercyn-2-yl)-L-cysteine S-oxide

## Modules complete in this genome
  Histidine degradation, histidine => N-formiminoglutamate => glutamate (M00045)

## Related pathways
  Pentose phosphate pathway; Purine metabolism; Alanine, aspartate and glutamate metabolism
